Carbohydrate-active enzymes of one genome, by CAZy family (locus or protein name [GenBank protein]).
Glycoside Hydrolases (GH) in 69 proteins; GlycosylTransferases (GT) in 44 proteins; Polysaccharide Lyases (PL) in 1 proteins; Carbohydrate Esterases (CE) in 5 proteins; Carbohydrate-Binding Modules (CBM) in 13 proteins

GH1 (8): BVU42_22175 [AUJ41882.1]; BVU42_21040 [AUJ41673.1]; BVU42_21130 [AUJ41690.1]; BVU42_22620 [AUJ41965.1]; BVU42_15035 [AUJ40608.1]; BVU42_18415 [AUJ41196.1]; BVU42_19725 [AUJ41441.1]; BVU42_08905 [AUJ39508.1]
GH2 (2): BVU42_13030 (fragment) [AUJ40247.1]; BVU42_11785 [AUJ40024.1]
GH3 (2): BVU42_18375 [AUJ41188.1]; BVU42_10495 [AUJ39788.1]
GH4 (7): BVU42_26795 [AUJ42735.1]; BVU42_26375 [AUJ42661.1]; BVU42_11240 [AUJ39922.1]; BVU42_11715 [AUJ40010.1]; BVU42_01770 [AUJ38225.1]; BVU42_02590 [AUJ42830.1]; BVU42_13505 [AUJ40335.1]
GH5+CBM35 (1): BVU42_21135 [AUJ41691.1]
GH8 (2): BVU42_25615 [AUJ42527.1]; BVU42_25655 [AUJ42534.1]
GH13 (4): BVU42_17595 [AUJ41054.1]; BVU42_02600 [AUJ38373.1]; BVU42_14320 [AUJ40482.1]; BVU42_25930 [AUJ42581.1]
GH18 (1): BVU42_11050 [AUJ39887.1]
GH19 (1): BVU42_19790 [AUJ41453.1]
GH23 (6): BVU42_01435 [AUJ38162.1]; BVU42_06795 [AUJ39133.1]; BVU42_16945 (EmtA) [AUJ40938.1]; BVU42_20205 [AUJ41528.1]; BVU42_22900 [AUJ42019.1]; BVU42_03755 [AUJ42839.1]
GH23+CBM50+CBM50 (1): BVU42_04980 [AUJ38806.1]
GH24 (2): BVU42_06705 [AUJ39117.1]; BVU42_09200 [AUJ39563.1]
GH31 (2): BVU42_08930 [AUJ39512.1]; BVU42_26385 [AUJ42663.1]
GH32 (2): BVU42_22240 [AUJ43032.1]; BVU42_07060 [AUJ39182.1]
GH33 (1): BVU42_13160 [AUJ40271.1]
GH36 (1): BVU42_00185 [AUJ37932.1]
GH37 (2): BVU42_25545 (TreF) [AUJ42513.1]; BVU42_16935 (TreA) [AUJ40936.1]
GH42 (2): BVU42_06210 [AUJ39025.1]; BVU42_02345 [AUJ38325.1]
GH43 (1): BVU42_04400 [AUJ38702.1]
GH43+CBM91 (2): BVU42_23000 [AUJ42037.1]; BVU42_02995 [AUJ38443.1]
GH53 (1): BVU42_06205 [AUJ39024.1]
GH77 (1): BVU42_25110 [AUJ42428.1]
GH78 (1): BVU42_14620 [AUJ40535.1]
GH102 (1): BVU42_21810 [AUJ41817.1]
GH103 (1): BVU42_20950 [AUJ41655.1]
GH104 (1): BVU42_23405 [AUJ42112.1]
GH105 (1): BVU42_17430 [AUJ41026.1]
GH186 (2): BVU42_10270 (MdoG) [AUJ39747.1]; BVU42_14945 (MdoD) [AUJ40590.1]
GHnc (5): BVU42_27395 [AUJ43106.1]; BVU42_25920 [AUJ42579.1]; BVU42_13805 [AUJ40390.1]; BVU42_03020 [AUJ38447.1]; BVU42_10450 [AUJ39780.1]
GT2 (12): BVU42_25675 [AUJ42538.1]; BVU42_18025 [AUJ41123.1]; BVU42_26135 [AUJ42620.1]; BVU42_26060 [AUJ42605.1]; BVU42_25625 (BcsA) [AUJ42528.1]; BVU42_11815 [AUJ40030.1]; BVU42_18005 [AUJ41119.1]; BVU42_25425 [AUJ42489.1]; BVU42_01830 [AUJ38236.1]; BVU42_10275 [AUJ39748.1]; BVU42_26125 [AUJ42618.1]; BVU42_18015 [AUJ41121.1]
GT4 (3): BVU42_26115 [AUJ42616.1]; BVU42_26120 [AUJ42617.1]; BVU42_18020 [AUJ41122.1]
GT4+GT2 (1): BVU42_02975 [AUJ38440.1]
GT5 (1): BVU42_25155 [AUJ42437.1]
GT9 (5): BVU42_10940 [AUJ42921.1]; BVU42_26085 [AUJ42610.1]; BVU42_26080 [AUJ42609.1]; BVU42_26100 [AUJ42613.1]; BVU42_26110 [AUJ42615.1]
GT19 (1): BVU42_04850 [AUJ38782.1]
GT20 (1): BVU42_17445 [AUJ41029.1]
GT26 (1): BVU42_00665 [AUJ38022.1]
GT28 (1): BVU42_04295 [AUJ38682.1]
GT30 (1): BVU42_26130 [AUJ42619.1]
GT35 (3): BVU42_25150 [AUJ42436.1]; BVU42_25115 [AUJ42429.1]; BVU42_09960 [AUJ39694.1]
GT51 (4): BVU42_04690 [AUJ38751.1]; BVU42_25010 [AUJ42408.1]; BVU42_20035 [AUJ41496.1]; BVU42_24245 [AUJ42265.1]
GT56 (1): BVU42_00655 [AUJ38020.1]
GT73 (1): BVU42_26090 [AUJ42611.1]
GT83 (1): BVU42_25410 [AUJ42486.1]
GT111+GT8 (1): BVU42_18035 [AUJ41125.1]
GT119 (2): BVU42_04290 [AUJ38681.1]; BVU42_07920 [AUJ39338.1]
GT120 (1): BVU42_00660 [AUJ38021.1]
GT121 (1): BVU42_26095 [AUJ42612.1]
PL22 (1): BVU42_22275 [AUJ41900.1]
CE4 (1): BVU42_14000 [AUJ40427.1]
CE4+GH153 (1): BVU42_01835 (PgaB) [AUJ42818.1]
CE8 (1): BVU42_08590 [AUJ39450.1]
CE9 (1): BVU42_08095 [AUJ39365.1]
CE11 (1): BVU42_04325 [AUJ38688.1]
CBM34+GH13 (1): BVU42_05730 [AUJ38937.1]
CBM41+CBM48+GH13 (1): BVU42_04665 (fragment) [AUJ38747.1]
CBM48+GH13 (2): BVU42_25170 [AUJ42440.1]; BVU42_25165 [AUJ42439.1]
CBM50 (4): BVU42_21325 (NlpD) [AUJ41724.1]; BVU42_13745 [AUJ40379.1]; BVU42_17340 [AUJ41008.1]; BVU42_22545 [AUJ41951.1]

Together, these records describe Klebsiella pneumoniae DT1.